RNA processing > organelle machinery > RNA modification > C-to-U RNA editing > PPR-type RNA editing factor activities > RNA editing factor (AEF1)
Medicago truncatula, MapMan bin assignment (PLAZA 5.0)

Identifier: 16.11.3.3.4.43
Parent bin: RNA processing > organelle machinery > RNA modification > C-to-U RNA editing > PPR-type RNA editing factor activities

Genes assigned to this bin (1):
- Medtr5g098860
